A KEGG organism pathway
Organism: Weissella tructae WS08 (Prokaryotes > Bacteria > Bacilli > Weissella)
Projected from a reference pathway through KEGG orthologs, so not all of it need apply to this organism.
Only part of this genome's gene assignments is listed here.

Reactions
Propanoyl phosphate <=> Propanoyl-CoA. Propanoyl-CoA + Orthophosphate <=> Propanoyl phosphate + CoA (R00921, EC 2.3.1.8). Catalysed by phosphate acetyltransferase: WS08_0204.
Enzyme N6-(dihydrolipoyl)lysine => Enzyme N6-(lipoyl)lysine. Enzyme N6-(dihydrolipoyl)lysine + NAD+ <=> Enzyme N6-(lipoyl)lysine + NADH + H+ (R07618, EC 1.8.1.4). Catalysed by dihydrolipoyl dehydrogenase: WS08_0655.
Propanoate <=> Propanoyl phosphate. ATP + Propanoate <=> ADP + Propanoyl phosphate (R01353, EC 2.7.2.1). Catalysed by acetate kinase: WS08_0707.
Acetyl-CoA => Malonyl-CoA. ATP + Acetyl-CoA + HCO3- <=> ADP + Orthophosphate + Malonyl-CoA (R00742, EC 6.4.1.2). Catalysed by acetyl-CoA carboxylase, biotin carboxylase subunit: WS08_0561; acetyl-CoA carboxylase carboxyl transferase subunit alpha: WS08_0559; acetyl-CoA carboxylase carboxyl transferase subunit beta: WS08_0560; acetyl-CoA carboxylase biotin carboxyl carrier protein: WS08_0563.
2-Hydroxybutanoic acid <=> 2-Oxobutanoate. 2-Hydroxybutanoic acid + NAD+ <=> 2-Oxobutanoate + NADH + H+ (R01000, EC 1.1.1.27). Catalysed by L-lactate dehydrogenase: WS08_0716.
(S)-Lactaldehyde <=> Methylglyoxal. (S)-Lactaldehyde + NADP+ <=> Methylglyoxal + NADPH + H+ (R02260, EC 1.1.1.283). Catalysed by methylglyoxal/glyoxal reductase: WS08_1257.

Name of this pathway: Propanoate metabolism - Weissella tructae WS08
KEGG pathway wce00640
Class: Metabolism > Carbohydrate metabolism
